A KEGG organism pathway
Organism: Dinoroseobacter shibae (Prokaryotes > Bacteria > Alphaproteobacteria > Dinoroseobacter)
Derived from the reference map by orthology, which does not show that the pathway is active here.

## Reactions
  UDP-glucose <=> UDP-glucuronate. UDP-glucose + H2O + 2 NAD+ <=> UDP-glucuronate + 2 NADH + 2 H+ (R00286, EC 1.1.1.22). Catalysed by UDPglucose 6-dehydrogenase: ugd (Dshi_3861).
  Xylitol <=> D-Xylulose. Xylitol + NAD+ <=> D-Xylulose + NADH + H+ (R01896, EC 1.1.1.9). Catalysed by D-xylulose reductase: xylD (Dshi_0551).
  D-Xylulose <=> D-Xylulose 5-phosphate. ATP + D-Xylulose <=> ADP + D-Xylulose 5-phosphate (R01639, EC 2.7.1.17). Catalysed by xylulokinase: xylB1 (Dshi_1235), xylB2 (Dshi_1997).
  D-Glucose 1-phosphate => UDP-glucose. UTP + D-Glucose 1-phosphate <=> Diphosphate + UDP-glucose (R00289, EC 2.7.7.9). Catalysed by UTP--glucose-1-phosphate uridylyltransferase: galU (Dshi_3577).
  2,5-Dioxopentanoate => 2-Oxoglutarate. 2,5-Dioxopentanoate + NADP+ + H2O <=> 2-Oxoglutarate + NADPH + H+ (R00264, EC 1.2.1.26). Catalysed by 2,5-dioxopentanoate dehydrogenase: aldH1 (Dshi_2442).
  2,5-Dioxopentanoate => 2-Oxoglutarate. 2,5-Dioxopentanoate + NAD+ + H2O <=> 2-Oxoglutarate + NADH + H+ (R11768, EC 1.2.1.-). Catalysed by alpha-ketoglutaric semialdehyde dehydrogenase: aldH2 (Dshi_0577).
  D-Xylose <=> D-Xylulose (R01432, EC 5.3.1.5). Catalysed by xylose isomerase: xylA (Dshi_1996).
  D-Xylulose <=> D-Lyxose (R01898, EC 5.3.1.15). Catalysed by D-lyxose ketol-isomerase: Dshi_2025.
  D-Ribulose 5-phosphate <=> D-Xylulose 5-phosphate (R01529, EC 5.1.3.1). Catalysed by ribulose-phosphate 3-epimerase: rpe (Dshi_3006).
  D-Ribulose <=> D-Ribulose 5-phosphate. ATP + D-Ribulose <=> ADP + D-Ribulose 5-phosphate (R01526, EC 2.7.1.47). Catalysed by D-ribulokinase: araB (Dshi_0555).
  D-Ribulose 1-phosphate <=> Glycerone phosphate + Glycolaldehyde (R12696, EC 4.1.2.17). Catalysed by L-fuculose-phosphate aldolase: fucA (Dshi_0523).
  Ribitol <=> D-Ribulose. Ribitol + NAD+ <=> D-Ribulose + NADH + H+ (R01895, EC 1.1.1.56). Catalysed by ribitol 2-dehydrogenase: rbtD (Dshi_0554).

## Compounds on the reference map, across all species
Pyruvate; 2-Oxoglutarate; UDP-glucose; D-Glucose 1-phosphate; Glycerone phosphate; Glycerol; UDP-glucuronate; D-Xylose; D-Glucuronate; D-Ribulose 5-phosphate; 2-Dehydro-3-deoxy-D-gluconate; D-Arabinose; D-Xylulose 5-phosphate; L-Arabinose; Glycolaldehyde; D-Ribulose; D-Xylulose; L-Xylulose; D-Galacturonate; Xylitol; 2,5-Dioxopentanoate; Pectate; Ribitol; D-Lyxose; D-Xylonate; L-Ribulose; D-Mannonate; L-Arabitol; D-Tagaturonate; 3-Dehydro-L-gulonate; Pectin; CDP-ribitol; L-Gulonate; D-Altronate; D-Fructuronate; D-Ribitol 5-phosphate; L-Ribulose 5-phosphate; L-Lyxose; D-Arabitol; D-Xylonolactone; Digalacturonate; L-Glyceraldehyde; D-Xylono-1,4-lactone; beta-D-Glucuronoside; L-Xylulose 5-phosphate; 2-Dehydro-3-deoxy-D-xylonate; 5-Dehydro-4-deoxy-D-glucuronate; (4S)-4,6-Dihydroxy-2,5-dioxohexanoate; (4R,5S)-4,5,6-Trihydroxy-2,3-dioxohexanoate; D-Glucuronate 1-phosphate; L-Xylonate; L-Lyxonate; 4-(4-Deoxy-alpha-D-gluc-4-enuronosyl)-D-galacturonate; L-Xylulose 1-phosphate; 3-Dehydro-L-gulonate 6-phosphate; L-Galactonate; 2-Dehydro-3-deoxy-L-galactonate; D-Ribulose 1-phosphate; 4-Deoxy-L-threo-hex-4-enopyranuronate

This pathway is Pentose and glucuronate interconversions - Dinoroseobacter shibae.
KEGG pathway dsh00040
Class: Metabolism > Carbohydrate metabolism

## Related pathways
  Glycolysis / Gluconeogenesis; Citrate cycle (TCA cycle); Pentose phosphate pathway; Galactose metabolism; Ascorbate and aldarate metabolism; Starch and sucrose metabolism; Amino sugar and nucleotide sugar metabolism; Glycerolipid metabolism; Inositol phosphate metabolism; Riboflavin metabolism
